Biosynthesis of unsaturated fatty acids - Mycolicibacterium phlei
KEGG pathway mphl01040
Organism: Mycolicibacterium phlei (Prokaryotes > Bacteria > Actinomycetota > Mycolicibacterium)
The steps and any description are KEGG's general ones. This genome's genes are matched to them by orthology.
Only part of this genome's gene assignments is listed here.
Class: Metabolism > Lipid metabolism

## Reactions
- (6Z,9Z,12Z,15Z,18Z,21Z)-Tetracosahexaenoyl-CoA => (2E,6Z,9Z,12Z,15Z,18Z,21Z)-Tetracosaheptaenoyl-CoA. (6Z,9Z,12Z,15Z,18Z,21Z)-Tetracosahexaenoyl-CoA + Oxygen <=> (2E,6Z,9Z,12Z,15Z,18Z,21Z)-Tetracosaheptaenoyl-CoA + Hydrogen peroxide (R07934, EC 1.3.3.6). Catalysed by acyl-CoA oxidase: acrC_10 (MPHLCCUG_03447).
- (6Z,9Z,12Z,15Z,18Z)-Tetracosapentaenoyl-CoA => (2E,6Z,9Z,12Z,15Z,18Z)-Tetracosahexaenoyl-CoA. (6Z,9Z,12Z,15Z,18Z)-Tetracosapentaenoyl-CoA + Oxygen <=> (2E,6Z,9Z,12Z,15Z,18Z)-Tetracosahexaenoyl-CoA + Hydrogen peroxide (R07950, EC 1.3.3.6). Catalysed by acyl-CoA oxidase: acrC_10.
- Palmitoyl-CoA => Hexadecanoic acid. Palmitoyl-CoA + H2O <=> CoA + Hexadecanoic acid (R01274, EC 3.1.2.20). Catalysed by acyl-CoA thioesterase II: tesB_5 (MPHLCCUG_03036).
- Octadecanoyl-[acyl-carrier protein] => Oleoyl-[acyl-carrier protein]. Octadecanoyl-[acyl-carrier protein] + 2 Reduced ferredoxin + Oxygen + 2 H+ <=> Oleoyl-[acyl-carrier protein] + 2 Oxidized ferredoxin + 2 H2O (R03370, EC 1.14.19.2). Catalysed by acyl-[acyl-carrier protein] desaturase: desA1_1 (MPHLCCUG_00726), desA1_2 (MPHLCCUG_05145); acyl-[acyl-carrier protein] desaturase: desA2 (MPHLCCUG_04245).
- Links Stearoyl-CoA and Oleoyl-CoA. Stearoyl-CoA + NADPH + H+ + Oxygen <=> Oleoyl-CoA + NADP+ + 2 H2O (R12048, EC 1.14.19.-). Catalysed by NADPH-dependent stearoyl-CoA 9-desaturase: desA3_1 (MPHLCCUG_01160), desA3_2 (MPHLCCUG_01538), desA3_3 (MPHLCCUG_01663).
